Valine, leucine and isoleucine degradation - Hydrogenophaga crocea
KEGG pathway hcz00280
Organism: Hydrogenophaga crocea (Prokaryotes > Bacteria > Betaproteobacteria > Hydrogenophaga)
Genes are placed on KEGG's reference pathway by orthology. The organism may not use every step.
Class: Metabolism > Amino acid metabolism

Leucine degradation, leucine => acetoacetate + acetyl-CoA (module M00036, partly present):
Step 1: L-Leucine <=> 4-Methyl-2-oxopentanoate. L-Leucine + 2-Oxoglutarate <=> 4-Methyl-2-oxopentanoate + L-Glutamate (R01090, EC 2.6.1.42). Catalysed by branched-chain amino acid aminotransferase: G9Q37_18445.
Step 2: 4-Methyl-2-oxopentanoate + Enzyme N6-(lipoyl)lysine => [Dihydrolipoyllysine-residue (2-methylpropanoyl)transferase] S-(3-methylbutanoyl)dihydrolipoyllysine. Reaction R07601 then R07602. No gene is listed for this step.
Step 3: [Dihydrolipoyllysine-residue (2-methylpropanoyl)transferase] S-(3-methylbutanoyl)dihydrolipoyllysine => 3-Methylbutanoyl-CoA + Enzyme N6-(dihydrolipoyl)lysine. Reaction R04097. No gene is listed for this step.
Step 4: Enzyme N6-(dihydrolipoyl)lysine => Enzyme N6-(lipoyl)lysine. Enzyme N6-(dihydrolipoyl)lysine + NAD+ <=> Enzyme N6-(lipoyl)lysine + NADH + H+ (R07618, EC 1.8.1.4). Catalysed by dihydrolipoyl dehydrogenase: lpdA (G9Q37_08685), lpdA (G9Q37_08735).
Step 5: From the product of step 3: 3-Methylbutanoyl-CoA => 3-Methylcrotonyl-CoA. 3-Methylbutanoyl-CoA + FAD <=> 3-Methylcrotonyl-CoA + FADH2 (R04095, EC 1.3.8.4, 1.3.8.7). Catalysed by acyl-CoA dehydrogenase: G9Q37_06255, G9Q37_09975, G9Q37_12935, G9Q37_13495, G9Q37_19225; isovaleryl-CoA dehydrogenase: G9Q37_19140.
Step 6: 3-Methylcrotonyl-CoA => 3-Methylglutaconyl-CoA. ATP + 3-Methylcrotonyl-CoA + HCO3- <=> ADP + Orthophosphate + 3-Methylglutaconyl-CoA (R04138, EC 6.4.1.4). Catalysed by 3-methylcrotonyl-CoA carboxylase alpha subunit: G9Q37_19235; 3-methylcrotonyl-CoA carboxylase beta subunit: G9Q37_19210.
Step 7: 3-Methylglutaconyl-CoA <=> (S)-3-Hydroxy-3-methylglutaryl-CoA. (S)-3-Hydroxy-3-methylglutaryl-CoA <=> 3-Methylglutaconyl-CoA + H2O (R02085, EC 4.2.1.18). Catalysed by methylglutaconyl-CoA hydratase: G9Q37_19230.
Step 8: (S)-3-Hydroxy-3-methylglutaryl-CoA => Acetoacetate. (S)-3-Hydroxy-3-methylglutaryl-CoA <=> Acetyl-CoA + Acetoacetate (R01360, EC 4.1.3.4). Catalysed by hydroxymethylglutaryl-CoA lyase: G9Q37_01595, G9Q37_14005, G9Q37_15495, G9Q37_19245.

Propanoyl-CoA metabolism, propanoyl-CoA => succinyl-CoA (module M00741, partly present):
Step 1: Propanoyl-CoA => (S)-Methylmalonyl-CoA. ATP + Propanoyl-CoA + HCO3- <=> ADP + Orthophosphate + (S)-Methylmalonyl-CoA (R01859, EC 6.4.1.3). Catalysed by propionyl-CoA carboxylase alpha subunit: G9Q37_06735; propionyl-CoA carboxylase beta subunit: G9Q37_06730.
Step 2: (S)-Methylmalonyl-CoA <=> (R)-Methylmalonyl-CoA. Reaction R02765. No gene is listed for this step.
Step 3: (R)-Methylmalonyl-CoA <=> Succinyl-CoA (R00833, EC 5.4.99.2). Catalysed by methylmalonyl-CoA mutase: scpA (G9Q37_06720).

Further reactions:
* (S)-2-Methylbutanoyl-CoA => 2-Methylbut-2-enoyl-CoA. (S)-2-Methylbutanoyl-CoA + Acceptor <=> 2-Methylbut-2-enoyl-CoA + Reduced acceptor (R03172, EC 1.3.8.1, 1.3.8.7). Catalysed by butyryl-CoA dehydrogenase: G9Q37_19160; acyl-CoA dehydrogenase: G9Q37_06255, G9Q37_09975, G9Q37_12935, G9Q37_13495, G9Q37_19225.
* 2-Methylbut-2-enoyl-CoA => (2S,3S)-3-Hydroxy-2-methylbutanoyl-CoA. (2S,3S)-3-Hydroxy-2-methylbutanoyl-CoA <=> 2-Methylbut-2-enoyl-CoA + H2O (R04204, EC 4.2.1.17). Catalysed by enoyl-CoA hydratase: G9Q37_12395; 3-hydroxyacyl-CoA dehydrogenase / enoyl-CoA hydratase / 3-hydroxybutyryl-CoA epimerase: G9Q37_06935.
* (2S,3S)-3-Hydroxy-2-methylbutanoyl-CoA <=> 2-Methylacetoacetyl-CoA. (2S,3S)-3-Hydroxy-2-methylbutanoyl-CoA + NAD+ <=> 2-Methylacetoacetyl-CoA + NADH + H+ (R04203, EC 1.1.1.35). Catalysed by 3-hydroxyacyl-CoA dehydrogenase / enoyl-CoA hydratase / 3-hydroxybutyryl-CoA epimerase: G9Q37_06935.
* 2-Methylacetoacetyl-CoA => Propanoyl-CoA + Acetyl-CoA. Propanoyl-CoA + Acetyl-CoA <=> CoA + 2-Methylacetoacetyl-CoA (R00927, EC 2.3.1.16). Catalysed by acetyl-CoA acyltransferase: G9Q37_13105.
* Acetyl-CoA <=> Acetoacetyl-CoA. 2 Acetyl-CoA <=> CoA + Acetoacetyl-CoA (R00238, EC 2.3.1.16, 2.3.1.9). Catalysed by acetyl-CoA C-acetyltransferase: G9Q37_02700, G9Q37_06685, G9Q37_06940, G9Q37_07285, G9Q37_07680, G9Q37_17250, G9Q37_17385, G9Q37_19150; acetyl-CoA acyltransferase: G9Q37_13105.
* 2-Methylpropanoyl-CoA => 2-Methylprop-2-enoyl-CoA. 2-Methylpropanoyl-CoA + Acceptor <=> 2-Methylprop-2-enoyl-CoA + Reduced acceptor (R02661, EC 1.3.8.1, 1.3.8.7). Catalysed by butyryl-CoA dehydrogenase: G9Q37_19160; acyl-CoA dehydrogenase: G9Q37_06255, G9Q37_09975, G9Q37_12935, G9Q37_13495, G9Q37_19225.
* 2-Methylprop-2-enoyl-CoA => (S)-3-Hydroxyisobutyryl-CoA. 2-Methylprop-2-enoyl-CoA + H2O <=> (S)-3-Hydroxyisobutyryl-CoA (R04224, EC 4.2.1.17). Catalysed by enoyl-CoA hydratase: G9Q37_12395; 3-hydroxyacyl-CoA dehydrogenase / enoyl-CoA hydratase / 3-hydroxybutyryl-CoA epimerase: G9Q37_06935.
* (S)-3-Hydroxyisobutyrate <=> (S)-Methylmalonate semialdehyde. (S)-3-Hydroxyisobutyrate + NAD+ <=> (S)-Methylmalonate semialdehyde + NADH + H+ (R05066, EC 1.1.1.31). Catalysed by 3-hydroxyisobutyrate dehydrogenase: G9Q37_14830.
* (S)-Methylmalonate semialdehyde => Methylmalonate. (S)-Methylmalonate semialdehyde + NAD+ + H2O <=> Methylmalonate + NADH + H+ (R03869, EC 1.2.1.3). Catalysed by aldehyde dehydrogenase (NAD+): G9Q37_08500.
* Methylmalonate => (R)-Methylmalonyl-CoA. Methylmalonate + CoA + ATP <=> (R)-Methylmalonyl-CoA + AMP + Diphosphate (R03383, EC 6.2.1.-). Catalysed by malonyl-CoA/methylmalonyl-CoA synthetase: G9Q37_05590.
* 3-Methylcrotonyl-CoA <=> 3-Hydroxyisovaleryl-CoA. 3-Hydroxyisovaleryl-CoA <=> 3-Methylcrotonyl-CoA + H2O (R04137, EC 4.2.1.17). Catalysed by enoyl-CoA hydratase: G9Q37_12395; 3-hydroxyacyl-CoA dehydrogenase / enoyl-CoA hydratase / 3-hydroxybutyryl-CoA epimerase: G9Q37_06935.
* Acetoacetate <=> Acetoacetyl-CoA. Succinyl-CoA + Acetoacetate <=> Succinate + Acetoacetyl-CoA (R00410, EC 2.8.3.5). Catalysed by 3-oxoacid CoA-transferase subunit A: G9Q37_04215; 3-oxoacid CoA-transferase subunit B: G9Q37_04220.
* Acetoacetate => Acetoacetyl-CoA. ATP + Acetoacetate + CoA <=> AMP + Diphosphate + Acetoacetyl-CoA (R01357, EC 6.2.1.16). Catalysed by acetoacetyl-CoA synthetase: G9Q37_17635.
* L-Valine <=> 3-Methyl-2-oxobutanoic acid. L-Valine + 2-Oxoglutarate <=> 3-Methyl-2-oxobutanoic acid + L-Glutamate (R01214, EC 2.6.1.42). Catalysed by branched-chain amino acid aminotransferase: G9Q37_18445.
* 2-Methyl-3-oxopropanoate => Propanoyl-CoA. 2-Methyl-3-oxopropanoate + CoA + NAD+ <=> Propanoyl-CoA + CO2 + NADH + H+ (R00922, EC 1.2.1.27). Catalysed by malonate-semialdehyde dehydrogenase (acetylating) / methylmalonate-semialdehyde dehydrogenase: G9Q37_18145.
* L-Isoleucine <=> (S)-3-Methyl-2-oxopentanoic acid. L-Isoleucine + 2-Oxoglutarate <=> (S)-3-Methyl-2-oxopentanoic acid + L-Glutamate (R02199, EC 2.6.1.42). Catalysed by branched-chain amino acid aminotransferase: G9Q37_18445.
* L-3-Aminoisobutanoate <=> (S)-Methylmalonate semialdehyde. L-Alanine + (S)-Methylmalonate semialdehyde <=> Pyruvate + L-3-Aminoisobutanoate (R04187, EC 2.6.1.18). Catalysed by beta-alanine--pyruvate transaminase: G9Q37_14740.
